Galactose metabolism in Marinobacter confluentis

Class: Carbohydrate metabolism. Proteins placed by automatic annotation (unreviewed entries).

Member: UDP-glucose 4-epimerase (EC 5.1.3.2). Genes: galE (E5Q11_02690, A0A4Z1BTN7)
  UDP-alpha-D-glucose = UDP-alpha-D-galactose [RHEA:22168]
